Organism: Pseudomonas caspiana. Proteins placed by automatic annotation (unreviewed entries).

Sub-pathway: N(2)-acetyl-L-ornithine from L-glutamate
Step 1 of 4: amino-acid N-acetyltransferase (EC 2.3.1.1). Genes: argA (AUC60_20275, A0A1Y3NWQ4)
  L-glutamate + acetyl-CoA = N-acetyl-L-glutamate + CoA + H(+) [RHEA:24292]
Step 1 of 4: amino-acid N-acetyltransferase (EC 2.3.1.1); glutamate N-acetyltransferase (EC 2.3.1.35). Genes: argJ (AUC60_04210, A0A1Y3P6I4)
  L-glutamate + acetyl-CoA = N-acetyl-L-glutamate + CoA + H(+) [RHEA:24292]
  N(2)-acetyl-L-ornithine + L-glutamate = N-acetyl-L-glutamate + L-ornithine [RHEA:15349]
Step 2 of 4: acetylglutamate kinase (EC 2.7.2.8). Genes: argB (AUC60_19800, A0A1Y3NX49)
  N-acetyl-L-glutamate + ATP = N-acetyl-L-glutamyl 5-phosphate + ADP [RHEA:14629]
Step 3 of 4: N-acetyl-gamma-glutamyl-phosphate reductase (EC 1.2.1.38). Genes: argC (AUC60_14760, A0A1Y3P3E7)
  N-acetyl-L-glutamate 5-semialdehyde + phosphate + NADP(+) = N-acetyl-L-glutamyl 5-phosphate + NADPH + H(+) [RHEA:21588]
Step 4 of 4: acetylornithine transaminase (EC 2.6.1.11). Genes: argD (AUC60_24650, A0A1Y3NUB5)
  N(2)-acetyl-L-ornithine + 2-oxoglutarate = N-acetyl-L-glutamate 5-semialdehyde + L-glutamate [RHEA:18049]

Sub-pathway: carbamoyl phosphate from bicarbonate
Step 1 of 1: carbamoyl-phosphate synthase (glutamine-hydrolyzing) (EC 6.3.5.5). Genes: carA (AUC60_10475, A0A1Y3P8I6)
  hydrogencarbonate + L-glutamine + 2 ATP + H2O = carbamoyl phosphate + L-glutamate + 2 ADP + phosphate + 2 H(+) [RHEA:18633]
  L-glutamine + H2O = L-glutamate + NH4(+) [RHEA:15889]
Step 1 of 1: carbamoyl-phosphate synthase (glutamine-hydrolyzing) (EC 6.3.5.5); carbamoyl-phosphate synthase (ammonia) (EC 6.3.4.16). Genes: carB (AUC60_10470, A0A1Y3P593)
  hydrogencarbonate + L-glutamine + 2 ATP + H2O = carbamoyl phosphate + L-glutamate + 2 ADP + phosphate + 2 H(+) [RHEA:18633]
  hydrogencarbonate + NH4(+) + 2 ATP = carbamoyl phosphate + 2 ADP + phosphate + 2 H(+) [RHEA:18029]

Sub-pathway: L-arginine from L-ornithine and carbamoyl phosphate
Step 2 of 3: argininosuccinate synthase (EC 6.3.4.5). Genes: argG (AUC60_15415, A0A1Y3NZS5)
  L-citrulline + L-aspartate + ATP = 2-(N(omega)-L-arginino)succinate + AMP + diphosphate + H(+) [RHEA:10932]
Step 3 of 3: argininosuccinate lyase (EC 4.3.2.1). Genes: argH (AUC60_19560, A0A1Y3P0U9), argH (AUC60_10915, A0A1Y3P2A6)
  2-(N(omega)-L-arginino)succinate = fumarate + L-arginine [RHEA:24020]

Pathway: L-arginine biosynthesis (amino-acid biosynthesis) in Pseudomonas caspiana.
